Organism: Carica papaya
Source: PlantRegMap
Method: promoter scan with the factor's binding motif, no further support

Genes with the motif in their promoter (156):
evm.TU.supercontig_131.3, evm.TU.supercontig_55.47, evm.TU.supercontig_14.34, evm.TU.supercontig_141.10, evm.TU.supercontig_3.340, evm.TU.contig_44851, evm.TU.supercontig_20.90, evm.TU.supercontig_168.2, evm.TU.contig_32929, evm.TU.supercontig_29.17, evm.TU.supercontig_59.81, evm.TU.supercontig_24.46, evm.TU.supercontig_17.12, evm.TU.supercontig_25.163, evm.TU.supercontig_33.201, evm.TU.supercontig_62.121, evm.TU.supercontig_27.185, evm.TU.supercontig_38.57, evm.TU.supercontig_7.26, evm.TU.supercontig_170.46, evm.TU.supercontig_513.2, evm.TU.supercontig_139.18, evm.TU.supercontig_16.145, evm.TU.supercontig_59.65, evm.TU.supercontig_25.76,
evm.TU.supercontig_106.38, evm.TU.supercontig_19.108, evm.TU.supercontig_157.60, evm.TU.supercontig_167.7, evm.TU.supercontig_46.41, evm.TU.supercontig_33.6, evm.TU.supercontig_179.8, evm.TU.supercontig_107.49, evm.TU.supercontig_18.203, evm.TU.supercontig_18.172, evm.TU.supercontig_34.125, evm.TU.supercontig_21.169, evm.TU.supercontig_80.123, evm.TU.supercontig_18.26, evm.TU.supercontig_211.25, evm.TU.supercontig_81.154, evm.TU.supercontig_81.148, evm.TU.supercontig_20.139, evm.TU.supercontig_94.9, evm.TU.supercontig_748.4, evm.TU.supercontig_1.130, evm.TU.supercontig_63.14, evm.TU.supercontig_29.16, evm.TU.supercontig_108.38, evm.TU.supercontig_30.15,
evm.TU.supercontig_3.435, evm.TU.supercontig_13.223, evm.TU.supercontig_56.58, evm.TU.supercontig_89.43, evm.TU.supercontig_232.6, evm.TU.supercontig_73.58, evm.TU.supercontig_244.1, evm.TU.supercontig_120.31, evm.TU.supercontig_1947.1, evm.TU.supercontig_198.11, evm.TU.supercontig_3.364, evm.TU.supercontig_55.27, evm.TU.supercontig_27.210, evm.TU.supercontig_2.8, evm.TU.supercontig_192.22, evm.TU.supercontig_62.68, evm.TU.supercontig_3.303, evm.TU.supercontig_68.48, evm.TU.supercontig_12.151, evm.TU.supercontig_46.37, evm.TU.supercontig_119.46, evm.TU.supercontig_8.226, evm.TU.supercontig_89.28, evm.TU.supercontig_25.128, evm.TU.supercontig_142.56,
evm.TU.supercontig_48.201, evm.TU.supercontig_7.86, evm.TU.contig_35855, evm.TU.supercontig_959.3, evm.TU.supercontig_62.120, evm.TU.supercontig_2.74, evm.TU.supercontig_72.7, evm.TU.supercontig_755.3, evm.TU.supercontig_6.7, evm.TU.supercontig_66.50, evm.TU.supercontig_8.173, evm.TU.supercontig_2207.1, evm.TU.supercontig_47.14, evm.TU.supercontig_5.45, evm.TU.contig_36665, evm.TU.supercontig_107.50, evm.TU.supercontig_7.162, evm.TU.supercontig_47.35, evm.TU.supercontig_86.75, evm.TU.contig_34911, evm.TU.contig_35996, evm.TU.contig_47778, evm.TU.supercontig_828.3, evm.TU.supercontig_17.186, evm.TU.contig_32265,
evm.TU.contig_35043, evm.TU.supercontig_1312.2, evm.TU.supercontig_263.8, evm.TU.supercontig_102.9, evm.TU.supercontig_1296.2, evm.TU.supercontig_167.11, evm.TU.supercontig_136.71, evm.TU.supercontig_106.103, evm.TU.supercontig_13.159, evm.TU.supercontig_14.115, evm.TU.supercontig_97.62, evm.TU.supercontig_3.240, evm.TU.contig_43064, evm.TU.supercontig_211.24, evm.TU.contig_31823, evm.TU.supercontig_112.23, evm.TU.supercontig_77.1, evm.TU.supercontig_36.64, evm.TU.supercontig_78.82, evm.TU.supercontig_3050.1, evm.TU.supercontig_43.22, evm.TU.supercontig_43.6, evm.TU.supercontig_78.30, evm.TU.supercontig_3291.1, evm.TU.supercontig_117.13,
evm.TU.supercontig_6.271, evm.TU.supercontig_74.69, evm.TU.supercontig_69.2, gevm.TU.contig_29923.1, evm.TU.supercontig_3.299, evm.TU.supercontig_32.97, evm.TU.supercontig_107.90, evm.TU.supercontig_87.22, evm.TU.supercontig_8.260, evm.TU.supercontig_17.198, evm.TU.supercontig_39.44, evm.TU.supercontig_175.11, evm.TU.supercontig_13.229, evm.TU.supercontig_200.12, evm.TU.supercontig_20.103, evm.TU.supercontig_17.197, evm.TU.supercontig_129.14, evm.TU.supercontig_108.29, evm.TU.supercontig_49.108, evm.TU.supercontig_23.38, evm.TU.supercontig_139.75, evm.TU.supercontig_96.41, evm.TU.contig_32989, evm.TU.supercontig_50.38, evm.TU.supercontig_2607.1,
evm.TU.supercontig_155.12, evm.TU.supercontig_20.141, evm.TU.supercontig_64.113, evm.TU.supercontig_8.255, evm.TU.supercontig_9.363, evm.TU.supercontig_27.222

Regulon: evm.TU.supercontig_18.11 targets
